Phosphatidylglycerol biosynthesis in Pigmentiphaga humi

Class: Phospholipid metabolism. Proteins placed by automatic annotation (unreviewed entries).

Sub-pathway: phosphatidylglycerol from CDP-diacylglycerol
Step 2 of 2: phosphatidylglycerophosphatase (EC 3.1.3.27). Genes: pgpA (PIGHUM_01462, A0A3P4B0Z4)
  a 1,2-diacyl-sn-glycero-3-phospho-(1'-sn-glycero-3'-phosphate) + H2O = a 1,2-diacyl-sn-glycero-3-phospho-(1'-sn-glycerol) + phosphate [RHEA:33751]
